Phenylacetate degradation in Marinilabilia salmonicolor

Class: Aromatic compound metabolism. Proteins placed by automatic annotation (unreviewed entries).

Member: phenylacetate--CoA ligase (EC 6.2.1.30). Genes: DFO77_12038 (A0A368US15)
  2-phenylacetate + ATP + CoA = phenylacetyl-CoA + AMP + diphosphate [RHEA:20956]
